Organism: Xenorhabdus bovienii str. kraussei Quebec. Proteins placed by automatic annotation (unreviewed entries).

Sub-pathway: protein N(6)-(lipoyl)lysine from lipoate
Step 1 of 2: lipoate--protein ligase (EC 6.3.1.20). Genes: lplA (XBKQ1_1580058, A0A077PDU4)
  L-lysyl-[lipoyl-carrier protein] + (R)-lipoate + ATP = N(6)-[(R)-lipoyl]-L-lysyl-[lipoyl-carrier protein] + AMP + diphosphate + H(+) [RHEA:49288]

Pathway: protein lipoylation via exogenous pathway (protein modification) in Xenorhabdus bovienii str. kraussei Quebec.
